A KEGG organism pathway
Organism: Streptomyces tsukubensis (Prokaryotes > Bacteria > Actinomycetota > Streptomyces)
The steps and any description are KEGG's general ones. This genome's genes are matched to them by orthology.
Only part of this genome's gene assignments is listed here.

Reaction sequence 1
1. D-Glucose 1-phosphate => dTDP-glucose. dTTP + D-Glucose 1-phosphate <=> Diphosphate + dTDP-glucose (R02328, EC 2.7.7.24). Catalysed by glucose-1-phosphate thymidylyltransferase: B7R87_21930, B7R87_26345.
2. dTDP-glucose => dTDP-4-oxo-6-deoxy-D-glucose. dTDP-glucose <=> dTDP-4-oxo-6-deoxy-D-glucose + H2O (R06513, EC 4.2.1.46). Catalysed by dTDP-glucose 4,6-dehydratase: B7R87_22115, B7R87_26335.
3. dTDP-4-oxo-6-deoxy-D-glucose <=> dTDP-4-dehydro-beta-L-rhamnose (R06514, EC 5.1.3.13). Catalysed by dTDP-4-dehydrorhamnose 3,5-epimerase: B7R87_26340, B7R87_32150.
4. dTDP-4-dehydro-beta-L-rhamnose => dTDP-L-rhamnose. dTDP-L-rhamnose + NADP+ <=> dTDP-4-dehydro-beta-L-rhamnose + NADPH + H+ (R02777, EC 1.1.1.133). Catalysed by dTDP-4-dehydrorhamnose reductase: B7R87_26330.

Further reactions
  dTDP-4-oxo-6-deoxy-D-glucose => dTDP-3,4-dioxo-2,6-dideoxy-D-glucose. dTDP-4-oxo-6-deoxy-D-glucose <=> dTDP-3,4-dioxo-2,6-dideoxy-D-glucose + H2O (R05518, EC 4.2.1.159). Catalysed by dTDP-4-dehydro-6-deoxy-alpha-D-glucopyranose 2,3-dehydratase: B7R87_22130.
  dTDP-3-amino-3,4,6-trideoxy-D-glucose => dTDP-D-desosamine. dTDP-3-amino-3,4,6-trideoxy-D-glucose + 2 S-Adenosyl-L-methionine <=> dTDP-D-desosamine + 2 S-Adenosyl-L-homocysteine (R06427, EC 2.1.1.234). Catalysed by dTDP-3-amino-3,4,6-trideoxy-alpha-D-glucopyranose N,N-dimethyltransferase: B7R87_21945.
  dTDP-6-deoxy-beta-L-talose <=> dTDP-L-rhamnose (R10279, EC 5.1.3.25). Catalysed by dTDP-L-rhamnose 4-epimerase: B7R87_28535.

Name of this pathway: Polyketide sugar unit biosynthesis - Streptomyces tsukubensis
KEGG pathway stsu00523
Class: Metabolism > Metabolism of terpenoids and polyketides

Modules complete in this genome
  dTDP-L-Rha biosynthesis, Glc-1P => dTDP-L-Rha (M00793)
